A KEGG organism pathway
Organism: Companilactobacillus alimentarius (Prokaryotes > Bacteria > Bacilli > Companilactobacillus)
The steps and any description are KEGG's general ones. This genome's genes are matched to them by orthology.

Genes:
* LA20249_05525: amino acid ABC transporter substrate-binding protein [K02424]
* LA20249_03190: RNA polymerase sigma factor RpoD [K03086]
* LA20249_05405: RNA polymerase sigma-54 factor [K03092]

The pathway described above: Flagellar assembly - Companilactobacillus alimentarius
KEGG pathway lali02040
Class: Cellular Processes > Cell motility
